# Vesicle trafficking > post-Golgi trafficking > coat protein recruiting > ARF-GTPase guanyl-nucleotide exchange

Organism: Beta vulgaris
Source: MapMan bin assignment (PLAZA 5.0)

Vesicle trafficking > post-Golgi trafficking > coat protein recruiting > ARF-GTPase guanyl-nucleotide exchange > ARF-GEF factor (GBF) (3):
EL10Ac2g02401, EL10Ac6g13263, EL10Ac8g18513

Vesicle trafficking > post-Golgi trafficking > coat protein recruiting > ARF-GTPase guanyl-nucleotide exchange > ARF-GEF factor (BIG) (3):
EL10Ac9g21127, EL10Ac9g21558, EL10Ac1g00906

Identifier: 22.3.2.2
Parent bin: Vesicle trafficking > post-Golgi trafficking > coat protein recruiting
Child terms with annotated genes: Vesicle trafficking > post-Golgi trafficking > coat protein recruiting > ARF-GTPase guanyl-nucleotide exchange > ARF-GEF factor (GBF) (3); Vesicle trafficking > post-Golgi trafficking > coat protein recruiting > ARF-GTPase guanyl-nucleotide exchange > ARF-GEF factor (BIG) (3)
